Path2Models BMID000000140751: Lysine degradation
Organism: Geobacillus sp. (strain Y4.1MC1)
14 reactions and 29 genes.
The model assigns no subsystems; reactions are grouped by the KEGG pathway of their KEGG reaction, so a group may be only a fragment of its pathway. Arrows are two-way because the pipeline did not curate directions.

- H2O + crotonoyl-CoA(4-) <=> (S)-3-hydroxybutanoyl-CoA(4-) in the intracellular. (S)-3-Hydroxybutanoyl-CoA hydro-lyase (EC 4.2.1.-, 4.2.1.116, 4.2.1.17, 4.2.1.55), encoded by GY4MC1_0879 or GY4MC1_1489 or MetaCyc_GHT2_939_MONOMER or MetaCyc_GHT2_1560_MONOMER or MetaCyc_GHT2_1561_MONOMER or MetaCyc_GHT2_1565_MONOMER or MetaCyc_GHT2_1775_MONOMER or MetaCyc_GHT2_2279_MONOMER or MetaCyc_GHT2_2340_MONOMER or MetaCyc_GHT2_2497_MONOMER or MetaCyc_GHT2_2867_MONOMER.
- H(+) + NADH(2-) + acetoacetyl-CoA(4-) <=> (S)-3-hydroxybutanoyl-CoA(4-) + NAD(+) in the intracellular. (S)-3-Hydroxybutanoyl-CoA:NAD+ oxidoreductase (EC 1.1.1.157, 1.1.1.211, 1.1.1.35), encoded by GY4MC1_0494 or GY4MC1_1492 or GY4MC1_2260 or GY4MC1_2554 or GY4MC1_3738.
- H2O + NAD(+) + 4-trimethylammoniobutanal <=> 2 H(+) + NADH(2-) + 4-(trimethylammonio)butanoate in the intracellular. 4-Trimethylammoniobutanal:NAD+ 1-oxidoreductase (EC 1.2.1.3, 1.2.1.47), encoded by GY4MC1_0254 or GY4MC1_0573 or GY4MC1_2949 or GY4MC1_3403.
- H(+) + NADH(2-) + crotonoyl-CoA(4-) <=> butanoyl-CoA + NAD(+) in the intracellular. Butanoyl-CoA:(acceptor) 2,3-oxidoreductase (EC 1.3.1.44, 1.3.8.1, 1.3.99.2), encoded by GY4MC1_2869.
- H2O + L-saccharopine + NAD(+) <=> H(+) + NADH(2-) + allysine zwitterion + L-glutamate in the intracellular. N6-(L-1,3-Dicarboxypropyl)-L-lysine:NAD+ oxidoreductase (EC 1.5.1.9), encoded by MetaCyc_GHT2_3502_MONOMER.
- H(+) + NADH(2-) + NH4(+) + (5S)-5-amino-3-oxohexanoic acid zwitterion <=> (3S,5S)-3,5-diammoniohexanoate + H2O + NAD(+) in the intracellular. L-erythro-3,5-diaminohexanoate:NAD+ oxidoreductase (deaminating) (EC 1.4.1.11, 1.4.1.-), no gene assigned.
- (3S)-3,6-diammoniohexanoate <=> (3S,5S)-3,5-diammoniohexanoate in the intracellular. (3S)-3,6-Diaminohexanoate 5,6-aminomutase (EC 5.4.3.3), no gene assigned.
- CoA + acetoacetyl-CoA(4-) <=> 2 acetyl-CoA(4-) in the intracellular. Acetyl-CoA:acetyl-CoA C-acetyltransferase (EC 2.3.1.16, 2.3.1.9), encoded by GY4MC1_2258 or GY4MC1_3739.
- a 2-oxocarboxylate + D-lysinium(1+) <=> a D-amino acid + 6-amino-2-oxohexanoic acid zwitterion in the intracellular. D-Lysine:2-oxocarboxylate aminotransferase (EC 2.6.1.21), encoded by GY4MC1_3137.
- 2 H(+) + 2-oxoadipate(2-) + Enzyme N6-(lipoyl)lysine <=> CO(2) + [Dihydrolipoyllysine-residue succinyltransferase] S-glutaryldihydrolipoyllysine in the intracellular. 2-Oxoadipate:lipoamde 2-oxidoreductase(decarboxylating and acceptor-succinylating) (EC 1.2.4.2), encoded by GY4MC1_2874.
- dihydrolipoylprotein + glutaryl-CoA(5-) <=> CoA + [Dihydrolipoyllysine-residue succinyltransferase] S-glutaryldihydrolipoyllysine in the intracellular. Glutaryl-CoA:dihydrolipoamide S-succinyltransferase (EC 2.3.1.61), encoded by GY4MC1_2873.
- H(+) + L-lysinium(1+) <=> CO(2) + cadaverine in the intracellular. L-lysine carboxy-lyase (cadaverine-forming) (EC 4.1.1.18), encoded by GY4MC1_2833.
- L-lysinium(1+) <=> (3S)-3,6-diammoniohexanoate in the intracellular. L-Lysine 2,3-aminomutase (EC 5.4.3.2), encoded by MetaCyc_GHT2_1898_MONOMER.
- NH4(+) + crotonoyl-CoA(4-) <=> L-3-aminobutanoyl-CoA(3-) in the intracellular. L-3-Aminobutyryl-CoA ammonia-lyase (EC 4.3.1.14), no gene assigned.

Genes: GY4MC1_0494, GY4MC1_1492, GY4MC1_2260, GY4MC1_2554, GY4MC1_3738, GY4MC1_0879, GY4MC1_1489, MetaCyc_GHT2_939_MONOMER, MetaCyc_GHT2_1560_MONOMER, MetaCyc_GHT2_1561_MONOMER, MetaCyc_GHT2_1565_MONOMER, MetaCyc_GHT2_1775_MONOMER, MetaCyc_GHT2_2279_MONOMER, MetaCyc_GHT2_2340_MONOMER, MetaCyc_GHT2_2497_MONOMER, MetaCyc_GHT2_2867_MONOMER, GY4MC1_2258, GY4MC1_3739, GY4MC1_3137, GY4MC1_2874, GY4MC1_2833, GY4MC1_0254, GY4MC1_0573, GY4MC1_2949, GY4MC1_3403, GY4MC1_2873, GY4MC1_2869, MetaCyc_GHT2_1898_MONOMER, MetaCyc_GHT2_3502_MONOMER